Organism: Laodelphax striatellus. Proteins placed by automatic annotation (unreviewed entries).

Sub-pathway: glutathione from L-cysteine and L-glutamate
Step 1 of 2: glutamate--cysteine ligase (EC 6.3.2.2). Genes: LSTR_LSTR011975 (A0A482WW88)
  L-cysteine + L-glutamate + ATP = gamma-L-glutamyl-L-cysteine + ADP + phosphate + H(+) [RHEA:13285]
Step 2 of 2: glutathione synthase (EC 6.3.2.3). Genes: LSTR_LSTR001490 (A0A482X9P7)
  gamma-L-glutamyl-L-cysteine + glycine + ATP = glutathione + ADP + phosphate + H(+) [RHEA:13557]

Not placed at a step:
Other members. Genes: LSTR_LSTR008307 (A0A482XK60)

Pathway: glutathione biosynthesis (sulfur metabolism) in Laodelphax striatellus.
